1499973.35 (emmamglass/ProbioticsAndWomensHealth): Steroid biosynthesis
Organism: Escherichia marmotae
4 reactions and 1 gene.
The model file names no subsystems; reactions are grouped by the subsystem or pathway that their identifiers have in BiGG, VMH, KEGG or MetaCyc, so a group may be only a fragment of its pathway.
Identifiers like spht:K426_17475 are KEGG genes, often of other species, which seem to stand in for this genome's matching genes.

1. 5alpha-cholest-7-en-3beta-ol, NAD(P)H:oxygen 5-oxidoreductase, EC 1.14.21.6
   Episterol + NADP <=> 5-Dehydroepisterol + NADPH + H+  (cytosol)
   Genes: spht:K426_17475

2. R07491, EC 1.14.21.6, 1.3.3.-
   Episterol <=> 2 H+ + 5-Dehydroepisterol  (cytosol)
   Genes: spht:K426_17475

3. rxn07317, EC 1.14.21.6
   delta7-Avenasterol <=> 5-Dehydroavenasterol + 2 H+  (cytosol)
   Genes: spht:K426_17475

4. Delta7-Sterol-C5(6)-Desaturase, EC 1.14.21.6
   Lathosterol + NADPH + O2 + H+ => Provitamin D3 + 2 H2O + NADP  (cytosol)
   Genes: spht:K426_17475